A KEGG organism pathway
Organism: Mycolicibacterium alvei (Prokaryotes > Bacteria > Actinomycetota > Mycolicibacterium)
Derived from the reference map by orthology, which does not show that the pathway is active here.
Only part of this genome's gene assignments is listed here.

## Genes
* rplA (MALV_24860): large subunit ribosomal protein L1 [K02863]
* rplJ (MALV_24670): large subunit ribosomal protein L10 [K02864]
* rplK (MALV_24870): large subunit ribosomal protein L11 [K02867]
* rplN (MALV_24050): large subunit ribosomal protein L14 [K02874]
* rplO (MALV_23960): large subunit ribosomal protein L15 [K02876]
* rplP (MALV_24150): large subunit ribosomal protein L16 [K02878]
* MALV_23500: large subunit ribosomal protein L17 [K02879]
* rplR (MALV_23990): large subunit ribosomal protein L18 [K02881]
* MALV_15200: large subunit ribosomal protein L19 [K02884]
* rplT (MALV_04730): large subunit ribosomal protein L20 [K02887]
* rplV (MALV_24170): large subunit ribosomal protein L22 [K02890]
* rplW (MALV_24200): large subunit ribosomal protein L23 [K02892]
* rplX (MALV_24040): large subunit ribosomal protein L24 [K02895]
* rplY (MALV_47070): large subunit ribosomal protein L25 [K02897]
* rpmA (MALV_00240): large subunit ribosomal protein L27 [K02899]
* rpmB (MALV_15550): large subunit ribosomal protein L28 [K02902]
* rpmB2 (MALV_41930): large subunit ribosomal protein L28 [K02902]
* rpmC (MALV_24140): large subunit ribosomal protein L29 [K02904]
* rplC (MALV_24220): large subunit ribosomal protein L3 [K02906]
* rpmD (MALV_23970): large subunit ribosomal protein L30 [K02907]
* rpmE (MALV_50970): large subunit ribosomal protein L31 [K02909]
* MALV_46480: large subunit ribosomal protein L32 [K02911]
* rpmG1 (MALV_24930): large subunit ribosomal protein L33 [K02913]
* rpmG2 (MALV_41940): large subunit ribosomal protein L33 [K02913]
* rpmH (MALV_35100): large subunit ribosomal protein L34 [K02914]
* rpmI (MALV_04720): large subunit ribosomal protein L35 [K02916]
* rplD (MALV_24210): large subunit ribosomal protein L4 [K02926]
* rplE (MALV_24030): large subunit ribosomal protein L5 [K02931]
* rplF (MALV_24000): large subunit ribosomal protein L6 [K02933]
* rplL (MALV_24660): large subunit ribosomal protein L7/L12 [K02935]
* rplI (MALV_35560): large subunit ribosomal protein L9 [K02939]
* rpsA (MALV_04370): small subunit ribosomal protein S1 [K02945]
* rpsJ (MALV_24230): small subunit ribosomal protein S10 [K02946]
* rpsK (MALV_23530): small subunit ribosomal protein S11 [K02948]
* rpsL (MALV_24510): small subunit ribosomal protein S12 [K02950]
* rpsM (MALV_23540): small subunit ribosomal protein S13 [K02952]
* rpsZ (MALV_24020): small subunit ribosomal protein S14 [K02954]
* rpsO (MALV_13500): small subunit ribosomal protein S15 [K02956]
* MALV_15250: small subunit ribosomal protein S16 [K02959]
* rpsQ (MALV_24130): small subunit ribosomal protein S17 [K02961]
* rpsR2 (MALV_35550): small subunit ribosomal protein S18 [K02963]
* MALV_41950: small subunit ribosomal protein S18 [K02963]
* rpsS (MALV_24180): small subunit ribosomal protein S19 [K02965]
* rpsB (MALV_14810): small subunit ribosomal protein S2 [K02967]
* rpsC (MALV_24160): small subunit ribosomal protein S3 [K02982]
* rpsD (MALV_23520): small subunit ribosomal protein S4 [K02986]
* rpsE (MALV_23980): small subunit ribosomal protein S5 [K02988]
* rpsF (MALV_35530): small subunit ribosomal protein S6 [K02990]
* rpsG (MALV_24500): small subunit ribosomal protein S7 [K02992]
* rpsH (MALV_24010): small subunit ribosomal protein S8 [K02994]
* rpsI (MALV_23300): small subunit ribosomal protein S9 [K02996]

Name of this pathway: Ribosome - Mycolicibacterium alvei
KEGG pathway malv03010
Class: Genetic Information Processing > Translation
